UDP-alpha-D-xylose biosynthesis in Brenthis ino

Class: Nucleotide-sugar biosynthesis. Proteins placed by automatic annotation (unreviewed entries).

Sub-pathway: UDP-alpha-D-xylose from UDP-alpha-D-glucuronate
Step 1 of 1: UDP-glucuronate decarboxylase (EC 4.1.1.35). Genes: BINO364_LOCUS8560 (A0A8J9UM23)
  UDP-alpha-D-glucuronate + H(+) = UDP-alpha-D-xylose + CO2 [RHEA:23916]
